A KEGG organism pathway
Organism: Myotis myotis (greater mouse-eared bat) (Eukaryotes > Animals > Mammals > Chiroptera)
Projected from a reference pathway through KEGG orthologs, so not all of it need apply to this organism.

Interactions and regulation (reference wiring, genes placed by orthology)
* EGF activates EGFR group (EGFR, PDGFRA, PDGFRB, KIT, INSR).
* EGFR group activates GRB2, SHC1 group (SHC1, SHC2, SHC3, SHC4, 118669819 [SHC1]), GAB1/GAB2, PTPN11 and PIK3CB group (PIK3CB, PIK3CA, PIK3CD, PIK3R1, PIK3R2, 118675217 [PIK3R1_2_3]).
* SHC1 group activates SOS2/SOS1.
* SOS2/SOS1 activates HRAS group (HRAS, KRAS, NRAS, MRAS, RRAS, RRAS2).
* HRAS group activates RALGDS/118660540 [RALGDS].
* RALGDS/118660540 [RALGDS] activates RALA/RALB.
* RALA/RALB activates PLD2/PLD1.
* PLD2/PLD1 activates Phosphatidate.
* Phosphatidate activates MTOR, SPHK2/SPHK1, RAF1 and PIP5K1C/PIP5K1B/PIP5K1A.
* RAF1 activates MAP2K1/MAP2K2 by phosphorylation.
* MAP2K1/MAP2K2 activates MAPK3/MAPK1 by phosphorylation.
* SPHK2/SPHK1 activates Sphingosine 1-phosphate.
* PIP5K1C/PIP5K1B/PIP5K1A activates 1-Phosphatidyl-D-myo-inositol 4,5-bisphosphate.
* 1-Phosphatidyl-D-myo-inositol 4,5-bisphosphate activates PLD2/PLD1.
* GRB2 activates SOS2/SOS1.
* PTPN11 activates SOS2/SOS1.
* GAB1/GAB2 activates SOS2/SOS1.
* PIK3CB group activates Phosphatidylinositol-3,4,5-trisphosphate.
* Phosphatidylinositol-3,4,5-trisphosphate activates AKT1/AKT2/AKT3, ARF1 group (ARF1, ARF6, 118651531 [ARF1_2], 118660170 [ARF1_2], 118660171 [ARF1_2], 118660172 [ARF1_2], 118669993 [ARF1_2], 118672147 [ARF1_2], 118672280 [ARF1_2], 118679306 [ARF1_2]) and RHOA/118664539 [RHOA].
* AKT1/AKT2/AKT3 inhibits TSC1/TSC2 by phosphorylation.
* TSC1/TSC2 inhibits RHEB/118651521 [RHEB].
* RHEB/118651521 [RHEB] activates MTOR.
* RHOA/118664539 [RHOA] activates PLD2/PLD1.
* ARF1 group activates PLD2/PLD1.
* PDGFA group (PDGFA, PDGFB, PDGFC, PDGFD) activates EGFR group.
* KITLG activates EGFR group.
* 118659596 [INS]/118659608 [INS]/118659612 [INS] activates EGFR group.
* PLCG1/PLCG2 activates D-myo-Inositol 1,4,5-trisphosphate and Diacylglycerol.
* Diacylglycerol activates PRKCA.
* PRKCA activates PLD2/PLD1.
* F2/118650448 [F2] activates AGTR1 group (AGTR1, F2R, GRM1, GRM2, GRM3, GRM4, GRM5, GRM6, GRM7, GRM8, AVPR1A, AVPR1B, AVPR2, LPAR1, LPAR2, LPAR3, LPAR4, LPAR5, LPAR6, PTGFR, CXCR2).
* AGTR1 group indirectly activates PLCB2 group (PLCB2, PLCB1, PLCB4, PLCB3).
* AGTR1 group activates GNA12, GNA13 and GNAS/118663143 [GNAS].
* GNA12 activates PTK2B.
* PTK2B activates RHOA/118664539 [RHOA].
* PLCB2 group activates Diacylglycerol.
* GNAS/118663143 [GNAS] activates ADCY1 group (ADCY1, ADCY2, ADCY3, ADCY4, ADCY5, ADCY6, ADCY7, ADCY8, ADCY9).
* ADCY1 group activates 3',5'-Cyclic AMP.
* 3',5'-Cyclic AMP activates RAPGEF3/RAPGEF4.
* RAPGEF3/RAPGEF4 activates RRAS/RRAS2.
* RRAS/RRAS2 activates PLD2/PLD1.
* GNA13 activates PIK3CG/PIK3R5/PIK3R6.
* PIK3CG/PIK3R5/PIK3R6 activates Phosphatidylinositol-3,4,5-trisphosphate.
* Phosphatidylinositol-3,4,5-trisphosphate activates CYTH4 group (CYTH4, CYTH2, CYTH3, CYTH1).
* CYTH4 group activates 118651531 [ARF1_2] group (ARF1, 118651531 [ARF1_2], 118660170 [ARF1_2], 118660171 [ARF1_2], 118660172 [ARF1_2], 118669993 [ARF1_2], 118672147 [ARF1_2], 118672280 [ARF1_2], 118679306 [ARF1_2]).
* 118651531 [ARF1_2] group activates PLD2/PLD1.
* AGT activates AGTR1 group.
* FCER1A/MS4A2/FCER1G activates FYN and SYK.
* FYN activates GAB2 by phosphorylation.
* GAB2 activates PIK3CB group.
* SYK activates GAB2 by phosphorylation.
* AVP activates AGTR1 group.
* Prostaglandin F2alpha activates AGTR1 group.
* 1-Acyl-sn-glycerol 3-phosphate activates AGTR1 group.
* L-Glutamate activates AGTR1 group.
* CXCL8/118671044 [IL8] activates AGTR1 group.

Genes
* PIP5K1C (118658055): phosphatidylinositol 4-phosphate 5-kinase type-1 gamma isoform X1 [K00889; EC 2.7.1.68]
* PIP5K1B (118667478): phosphatidylinositol 4-phosphate 5-kinase type-1 beta isoform X1 [K00889; EC 2.7.1.68]
* PIP5K1A (118673743): phosphatidylinositol 4-phosphate 5-kinase type-1 alpha isoform X1 [K00889; EC 2.7.1.68]
* DGKA (118650286): diacylglycerol kinase alpha isoform X1 [K00901; EC 2.7.1.107]
* DGKH (118651622): diacylglycerol kinase eta isoform X1 [K00901; EC 2.7.1.107]
* DGKD (118661675): diacylglycerol kinase delta isoform X1 [K00901; EC 2.7.1.107]
* DGKZ (118665084): diacylglycerol kinase zeta isoform X1 [K00901; EC 2.7.1.107]
* DGKQ (118665168): diacylglycerol kinase theta [K00901; EC 2.7.1.107]
* DGKB (118666167): diacylglycerol kinase beta isoform X1 [K00901; EC 2.7.1.107]
* DGKI (118666357): diacylglycerol kinase iota isoform X1 [K00901; EC 2.7.1.107]
* DGKE (118671745): diacylglycerol kinase epsilon isoform X1 [K00901; EC 2.7.1.107]
* DGKG (118676229): diacylglycerol kinase gamma isoform X1 [K00901; EC 2.7.1.107]
* PIK3CB (118668125): phosphatidylinositol 4,5-bisphosphate 3-kinase catalytic subunit beta isoform isoform X1 [K00922; EC 2.7.1.153]
* PIK3CA (118675045): phosphatidylinositol 4,5-bisphosphate 3-kinase catalytic subunit alpha isoform isoform X1 [K00922; EC 2.7.1.153]
* PIK3CD (118677590): phosphatidylinositol 4,5-bisphosphate 3-kinase catalytic subunit delta isoform isoform X1 [K00922; EC 2.7.1.153]
* PLPP1 (118655937): phospholipid phosphatase 1 isoform X1 [K01080; EC 3.1.3.4, 3.1.3.113, 3.1.3.114, 3.1.3.115]
* PLPP2 (118658918): phospholipid phosphatase 2 [K01080; EC 3.1.3.4, 3.1.3.113, 3.1.3.114, 3.1.3.115]
* PLPP3 (118677424): phospholipid phosphatase 3 [K01080; EC 3.1.3.4, 3.1.3.113, 3.1.3.114, 3.1.3.115]
* PLD2 (118671949): phospholipase D2 isoform X1 [K01115; EC 3.1.4.4]
* PLD1 (118675412): phospholipase D1 isoform X1 [K01115; EC 3.1.4.4]
* PLCG1 (118662889): 1-phosphatidylinositol 4,5-bisphosphate phosphodiesterase gamma-1 isoform X1 [K01116; EC 3.1.4.11]
* 118650448: LOW QUALITY PROTEIN: prothrombin-like [K01313; EC 3.4.21.5]
* F2 (118665076): prothrombin [K01313; EC 3.4.21.5]
* DNM1 (118667009): dynamin-1 isoform X1 [K01528; EC 3.6.5.5]
* DNM3 (118672890): dynamin-3 isoform X1 [K01528; EC 3.6.5.5]
* PIK3R1 (118656203): phosphatidylinositol 3-kinase regulatory subunit alpha isoform X1 [K02649]
* PIK3R2 (118657573): phosphatidylinositol 3-kinase regulatory subunit beta isoform X1 [K02649]
* 118675217: phosphatidylinositol 3-kinase regulatory subunit gamma isoform X1 [K02649]
* PRKCA (118671569): protein kinase C alpha type isoform X1 [K02677; EC 2.7.11.13]
* HRAS (118648965): GTPase HRas isoform X1 [K02833]
* SOS2 (118654741): son of sevenless homolog 2 isoform X1 [K03099]
* SOS1 (118669078): son of sevenless homolog 1 isoform X1 [K03099]
* F2R (118656246): proteinase-activated receptor 1 isoform X1 [K03914]
* AGTR1 (118677044): type-1 angiotensin II receptor [K04166]
* AVPR1A (118651296): arginine vasopressin receptor 1A [K04226]
* AVPR1B (118673243): arginine vasopressin receptor 1B [K04227]
* AVPR2 (118653877): arginine vasopressin receptor 2 [K04228]
* PTGFR (118676847): prostaglandin F receptor [K04262]
* LPAR6 (118651070): lysophosphatidic acid receptor 6 [K04273]
* LPAR4 (118654701): lysophosphatidic acid receptor 4 [K04275]
* LPAR1 (118667192): lysophosphatidic acid receptor 1 isoform X1 [K04289]
* LPAR2 (118657971): lysophosphatidic acid receptor 2 isoform X1 [K04291]
* LPAR3 (118676951): lysophosphatidic acid receptor 3 [K04294]
* GNA12 (118657873): guanine nucleotide-binding protein subunit alpha-12 isoform X1 [K04346]
* RAPGEF4 (118661427): rap guanine nucleotide exchange factor 4 isoform X1 [K04351]
* EGF (118672981): pro-epidermal growth factor [K04357]
* PDGFA (118658213): platelet-derived growth factor subunit A isoform X1 [K04359]
* EGFR (118665909): epidermal growth factor receptor isoform X1 [K04361; EC 2.7.10.1]
* PDGFRA (118668634): platelet-derived growth factor receptor alpha isoform X1 [K04363; EC 2.7.10.1]
* GRB2 (118671153): growth factor receptor-bound protein 2 isoform X1 [K04364]
* RAF1 (118668076): RAF proto-oncogene serine/threonine-protein kinase isoform X1 [K04366; EC 2.7.11.1]
* MAP2K1 (118654213): dual specificity mitogen-activated protein kinase kinase 1 isoform X1 [K04368; EC 2.7.12.2]
* MAP2K2 (118657986): dual specificity mitogen-activated protein kinase kinase 2 isoform X1 [K04369; EC 2.7.12.2]
* MAPK3 (118656605): mitogen-activated protein kinase 3 [K04371; EC 2.7.11.24]
* MAPK1 (118678650): mitogen-activated protein kinase 1 isoform X1 [K04371; EC 2.7.11.24]
* AKT1 (118655031): RAC-alpha serine/threonine-protein kinase isoform X1 [K04456; EC 2.7.11.1]
* AKT2 (118674834): RAC-beta serine/threonine-protein kinase [K04456; EC 2.7.11.1]
* AKT3 (118678909): RAC-gamma serine/threonine-protein kinase isoform X1 [K04456; EC 2.7.11.1]
* 118664539: transforming protein RhoA-like isoform X1 [K04513]
* RHOA (118668483): transforming protein RhoA [K04513]
* 118659596: insulin [K04526]
* 118659608: insulin [K04526]
* 118659612: insulin [K04526]
* INSR (118659286): insulin receptor isoform X1 [K04527; EC 2.7.10.1]
* GRM1 (118660637): metabotropic glutamate receptor 1 isoform X1 [K04603]
* GRM5 (118664538): metabotropic glutamate receptor 5 isoform X1 [K04604]
* GRM2 (118668427): metabotropic glutamate receptor 2 [K04605]
* GRM3 (118666267): metabotropic glutamate receptor 3 [K04606]
* GRM4 (118660640): metabotropic glutamate receptor 4 [K04607]
* GRM6 (118658622): metabotropic glutamate receptor 6 [K04608]
* GRM7 (118668018): metabotropic glutamate receptor 7 [K04609]
* GRM8 (118666446): metabotropic glutamate receptor 8 [K04610]
* GNAS (118662565): guanine nucleotide-binding protein G(s) subunit alpha isoforms XLas isoform X1 [K04632]
* 118663143: neuroendocrine secretory protein 55-like [K04632]
* GNA13 (118671564): guanine nucleotide-binding protein subunit alpha-13 [K04639]
* SPHK2 (118655346): sphingosine kinase 2 isoform X1 [K04718; EC 2.7.1.91]
* SPHK1 (118671137): sphingosine kinase 1 isoform X1 [K04718; EC 2.7.1.91]
* CXCR2 (118661768): C-X-C chemokine receptor type 2 [K05050]
* PDGFRB (118658697): platelet-derived growth factor receptor beta isoform X1 [K05089; EC 2.7.10.1]
* KIT (118668862): mast/stem cell growth factor receptor Kit isoform X1 [K05091; EC 2.7.10.1]
* AVP (118663777): arginine vasopressin [K05242]
* PDGFC (118658606): platelet-derived growth factor C [K05450]
* PDGFD (118664382): platelet-derived growth factor D isoform X1 [K05450]
* KITLG (118650035): kit ligand isoform X1 [K05461]
* FYN (118660684): tyrosine-protein kinase Fyn isoform X1 [K05703; EC 2.7.10.2]
* SYK (118652511): tyrosine-protein kinase SYK [K05855; EC 2.7.10.2]
* PLCB2 (118649794): 1-phosphatidylinositol 4,5-bisphosphate phosphodiesterase beta-2 isoform X1 [K05858; EC 3.1.4.11]
* PLCB1 (118663015): 1-phosphatidylinositol 4,5-bisphosphate phosphodiesterase beta-1 isoform X1 [K05858; EC 3.1.4.11]
* PLCB4 (118663147): 1-phosphatidylinositol 4,5-bisphosphate phosphodiesterase beta-4 isoform X1 [K05858; EC 3.1.4.11]
* PLCB3 (118665361): 1-phosphatidylinositol 4,5-bisphosphate phosphodiesterase beta-3 [K05858; EC 3.1.4.11]
* PLCG2 (118674206): 1-phosphatidylinositol 4,5-bisphosphate phosphodiesterase gamma-2 isoform X1 [K05859; EC 3.1.4.11]
* PTK2B (118659060): protein-tyrosine kinase 2-beta isoform X1 [K05871; EC 2.7.10.2]
* 118669819: SHC-transforming protein 1 [K06279]
* SHC1 (118672782): SHC-transforming protein 1 isoform X1 [K06279]
* MTOR (118675322): serine/threonine-protein kinase mTOR isoform X1 [K07203; EC 2.7.11.1]
* TSC1 (118666926): hamartin isoform X1 [K07206]
* TSC2 (118656215): tuberin isoform X1 [K07207]
* 118651521: Ras homolog enriched in brain [K07208]
* RHEB (118679434): GTP-binding protein Rheb isoform X1 [K07208]
* PTPN11 (118678341): tyrosine-protein phosphatase non-receptor type 11 isoform X1 [K07293; EC 3.1.3.48]
* KRAS (118649554): GTPase KRas isoform X1 [K07827]
* NRAS (118672986): GTPase NRas [K07828]
* RRAS (118655421): ras-related protein R-Ras isoform X1 [K07829]
* RRAS2 (118664857): ras-related protein R-Ras2 isoform X1 [K07830]
* MRAS (118668132): ras-related protein M-Ras isoform X1 [K07831]
* RALA (118665967): ras-related protein Ral-A [K07834]
* RALB (118661595): ras-related protein Ral-B [K07835]
* 118651531: ADP-ribosylation factor 1-like [K07937]
* ARF1 (118657753): LOW QUALITY PROTEIN: ADP-ribosylation factor 1 [K07937]
* 118660170: ADP-ribosylation factor 1-like [K07937]
* 118660171: ADP-ribosylation factor 1-like [K07937]
* 118660172: ADP-ribosylation factor 1-like [K07937]
* 118669993: ADP-ribosylation factor 1-like [K07937]
* 118672147: ADP-ribosylation factor 2-like [K07937]
* 118672280: ADP-ribosylation factor 2-like [K07937]
* 118679306: ADP-ribosylation factor 1-like [K07937]
* ARF6 (118654667): ADP-ribosylation factor 6 [K07941]
* FCER1G (118672886): high affinity immunoglobulin epsilon receptor subunit gamma [K07983]
* RAPGEF3 (118651234): Rap guanine nucleotide exchange factor 3 [K08014]
* ADCY1 (118665883): adenylate cyclase type 1 [K08041; EC 4.6.1.1]
* ADCY2 (118656192): adenylate cyclase type 2 isoform X1 [K08042; EC 4.6.1.1]
* ADCY3 (118669221): adenylate cyclase type 3 isoform X1 [K08043; EC 4.6.1.1]
* ADCY4 (118678616): adenylate cyclase type 4 isoform X1 [K08044; EC 4.6.1.1]
* ADCY5 (118676734): adenylate cyclase type 5 isoform X1 [K08045; EC 4.6.1.1]
* ADCY6 (118650262): adenylate cyclase type 6 isoform X1 [K08046; EC 4.6.1.1]
* ADCY7 (118674005): adenylate cyclase type 7 isoform X1 [K08047; EC 4.6.1.1]
* ADCY8 (118670715): adenylate cyclase type 8 isoform X1 [K08048; EC 4.6.1.1]
* ADCY9 (118656939): adenylate cyclase type 9 isoform X1 [K08049; EC 4.6.1.1]
* FCER1A (118673632): high affinity immunoglobulin epsilon receptor subunit alpha [K08089]
* MS4A2 (118664973): high affinity immunoglobulin epsilon receptor subunit beta [K08090]
* GAB2 (118664590): GRB2-associated-binding protein 2 [K08091]
* LPAR5 (118651359): lysophosphatidic acid receptor 5 [K08390]
* 118660540: LOW QUALITY PROTEIN: ral guanine nucleotide dissociation stimulator-like [K08732]
* RALGDS (118666917): ral guanine nucleotide dissociation stimulator isoform X1 [K08732]
* GAB1 (118659207): GRB2-associated-binding protein 1 isoform X1 [K09593]
* AGT (118678933): angiotensinogen [K09821]
* CXCL8 (118670543): interleukin-8 [K10030]
* 118671044: C-X-C motif chemokine 15-like [K10030]
* AGPAT2 (118655297): 1-acyl-sn-glycerol-3-phosphate acyltransferase beta isoform X1 [K13509; EC 2.3.1.51]
* AGPAT1 (118679542): 1-acyl-sn-glycerol-3-phosphate acyltransferase alpha isoform X1 [K13509; EC 2.3.1.51]
* AGPAT4 (118659763): 1-acyl-sn-glycerol-3-phosphate acyltransferase delta [K13523; EC 2.3.1.51, 2.3.1.-]
* AGPAT3 (118676868): 1-acyl-sn-glycerol-3-phosphate acyltransferase gamma [K13523; EC 2.3.1.51, 2.3.1.-]
* PLA2G4B (118650182): cytosolic phospholipase A2 beta [K16342; EC 3.1.1.4]
* PLA2G4E (118650204): cytosolic phospholipase A2 epsilon isoform X1 [K16342; EC 3.1.1.4]
* PLA2G4F (118650220): cytosolic phospholipase A2 zeta isoform X1 [K16342; EC 3.1.1.4]
* PLA2G4D (118664483): cytosolic phospholipase A2 delta [K16342; EC 3.1.1.4]
* PLA2G4A (118673123): cytosolic phospholipase A2 isoform X1 [K16342; EC 3.1.1.4]
* PDGFB (118651562): platelet-derived growth factor subunit B isoform X1 [K17386]
* SHC2 (118659254): SHC-transforming protein 2 [K17447]
* SHC3 (118652528): SHC-transforming protein 3 isoform X1 [K17448]
* SHC4 (118651538): SHC-transforming protein 4 [K17449]
* CYTH4 (118651062): cytohesin-4 isoform X1 [K18441]
* CYTH2 (118657491): cytohesin-2 isoform X1 [K18441]
* CYTH3 (118658005): cytohesin-3 isoform X1 [K18441]
* CYTH1 (118671108): cytohesin-1 isoform X1 [K18441]
* AGPAT5 (118653226): 1-acyl-sn-glycerol-3-phosphate acyltransferase epsilon isoform X1 [K19007; EC 2.3.1.51]
* PIK3CG (118666001): phosphatidylinositol 4,5-bisphosphate 3-kinase catalytic subunit gamma isoform isoform X1 [K21289; EC 2.7.1.153]
* PIK3R5 (118672132): phosphoinositide 3-kinase regulatory subunit 5 isoform X1 [K21290]
* PIK3R6 (118672231): phosphoinositide 3-kinase regulatory subunit 6 [K21290]
* DNM2 (118658859): dynamin-2 isoform X1 [K23484; EC 3.6.5.5]

The pathway described above: Phospholipase D signaling pathway - Myotis myotis (greater mouse-eared bat)
KEGG pathway mmyo04072
Class: Environmental Information Processing > Signal transduction

Phospholipase D (PLD) is an essential enzyme responsible for the production of the lipid second messenger phosphatidic acid (PA), which is involved in fundamental cellular processes, including membrane trafficking, actin cytoskeleton remodeling, cell proliferation and cell survival. PLD activity can be stimulated by a large number of cell surface receptors and is elaborately regulated by intracellular factors, including protein kinase C isoforms, small GTPases of the ARF, Rho and Ras families and the phosphoinositide, phosphatidylinositol 4,5-bisphosphate (PIP2). The PLD-produced PA activates signaling proteins and acts as a node within the membrane to which signaling proteins translocate. Several signaling proteins, including Raf-1 and mTOR, directly bind PA to mediate translocation or activation, respectively.
